Lipoprotein biosynthesis (signal peptide cleavage) in Marinobacter guineae

Class: Protein modification. Proteins placed by automatic annotation (unreviewed entries).

Other members. Genes: lspA (CLH62_19460, A0A2G1VAY2)
